Glucagon signaling pathway - Canis lupus familiaris (dog)
KEGG pathway cfa04922
Organism: Canis lupus familiaris (dog) (Eukaryotes > Animals > Mammals > Carnivora)
Projected from a reference pathway through KEGG orthologs, so not all of it need apply to this organism.
Class: Organismal Systems > Endocrine system

Glucagon is conventionally regarded as a counterregulatory hormone for insulin and plays a critical anti-hypoglycemic role by maintaining glucose homeostasis in both animals and humans. To increase blood glucose, glucagon promotes hepatic glucose output by increasing glycogenolysis and gluconeogenesis and by decreasing glycogenesis and glycolysis in a concerted fashion via multiple mechanisms. Glucagon also stimulates hepatic mitochondrial beta-oxidation to supply energy for glucose production. Glucagon performs its main effect via activation of adenylate cyclase. The adenylate-cyclase-derived cAMP activates protein kinase A (PKA), which then phosphorylates downstream targets, such as cAMP response element binding protein (CREB) and the bifunctional enzyme 6-phosphofructo-2-kinase/ fructose-2,6-bisphosphatase (one of the isoforms being PFK/FBPase 1, encoded by PFKFB1).

Interactions and regulation (reference wiring, genes placed by orthology)
  AKT3/AKT2/AKT1 activates PDE3B.
  PDE3B inhibits 3',5'-Cyclic AMP.
  3',5'-Cyclic AMP activates PRKACA/PRKACB.
  PRKACA/PRKACB activates CREB1 group (CREB1, ATF2, ATF4, CREB3L1, CREB3L3, CREB3L2, CREB3, CREB3L4, CREB5), ITPR1/ITPR2/ITPR3, PFKFB1 and the complex of PHKB group (PHKB, PHKA1, PHKG1, PHKG2) + CALM2 group (CALM2, CALM3, CALML4, CALM1, CALML5, CALML6, 102153034 [CALM]) by phosphorylation.
  PRKACA/PRKACB inhibits SIK2, GYS2/GYS1 and PKM by phosphorylation.
  PRKACA/PRKACB indirectly activates PPP4R3B group (PPP4R3B, PPP4R3A, PPP4C, 491791 [SMEK]) and PRKAA1 group (PRKAA1, PRKAA2, PRKAB2, PRKAB1, PRKAG2, PRKAG1, PRKAG3).
  CREB1 group changes state to CREB1 group.
  PPP4R3B group inhibits CRTC2 by dephosphorylation.
  CRTC2 changes state to CRTC2.
  SIK2 inhibits CRTC2 by phosphorylation.
  PRKAA1 group inhibits ACACA/ACACB by phosphorylation.
  The complex of PHKB group + CALM2 group activates PYGL/PYGB/PYGM by phosphorylation.
  The complex of CREB1 group + CRTC2 + EP300/CREBBP induces expression of PPARGC1A, SIK1, G6PC1/G6PC2/G6PC3, PCK1/PCK2 and CPT1A/CPT1B/CPT1C.
  PPARGC1A changes state to PPARGC1A.
  SIK1 inhibits CRTC2 by phosphorylation.
  GCG activates GCGR.
  GCGR activates GNAS and GNAQ.
  GNAQ activates PLCB2 group (PLCB2, PLCB3, PLCB4, PLCB1).
  PLCB2 group activates D-myo-Inositol 1,4,5-trisphosphate.
  D-myo-Inositol 1,4,5-trisphosphate activates ITPR1/ITPR2/ITPR3.
  GNAS activates ADCY2.
  ADCY2 activates 3',5'-Cyclic AMP.
  Calcium cation activates CAMK2B group (CAMK2B, CAMK2G, CAMK2D, CAMK2A) and PPP3CA group (PPP3CA, PPP3CB, PPP3CC, PPP3R2, PPP3R1).
  PPP3CA group activates CRTC2 by dephosphorylation.
  CAMK2B group indirectly activates FOXO1 by phosphorylation.
  FOXO1 changes state to FOXO1.
  The complex of PPARGC1A + PPARA induces expression of G6PC1/G6PC2/G6PC3, PCK1/PCK2 and CPT1A/CPT1B/CPT1C.
  The complex of PPARGC1A + FOXO1 induces expression of G6PC1/G6PC2/G6PC3, PCK1/PCK2 and CPT1A/CPT1B/CPT1C.
  Malonyl-CoA inhibits CPT1A/CPT1B/CPT1C.
  PRMT1 activates FOXO1.
  beta-D-Fructose 2,6-bisphosphate activates PFKM/PFKP/PFKL.
  beta-D-Fructose 2,6-bisphosphate inhibits FBP1/FBP2.

Genes
  100684709: LOW QUALITY PROTEIN: L-lactate dehydrogenase A chain-like [K00016; EC 1.1.1.27]
  100685603: LOW QUALITY PROTEIN: L-lactate dehydrogenase A chain-like [K00016; EC 1.1.1.27]
  100686034: LOW QUALITY PROTEIN: L-lactate dehydrogenase A chain-like [K00016; EC 1.1.1.27]
  102153001: L-lactate dehydrogenase B chain-like [K00016; EC 1.1.1.27]
  LDHA (476882): L-lactate dehydrogenase A chain isoform X8 [K00016; EC 1.1.1.27]
  LDHC (476883): L-lactate dehydrogenase C chain isoform 1 [K00016; EC 1.1.1.27]
  LDHB (477675): L-lactate dehydrogenase B chain [K00016; EC 1.1.1.27]
  LDHAL6B (484048): L-lactate dehydrogenase A-like 6B [K00016; EC 1.1.1.27]
  485449: LOW QUALITY PROTEIN: L-lactate dehydrogenase A chain-like [K00016; EC 1.1.1.27]
  490690: L-lactate dehydrogenase A chain-like [K00016; EC 1.1.1.27]
  609911: LOW QUALITY PROTEIN: L-lactate dehydrogenase B chain-like [K00016; EC 1.1.1.27]
  PDHA2 (119867228): LOW QUALITY PROTEIN: pyruvate dehydrogenase E1 component subunit alpha, testis-specific form, mitochondrial isoform X3 [K00161; EC 1.2.4.1]
  PDHB (476574): pyruvate dehydrogenase E1 component subunit beta, mitochondrial [K00162; EC 1.2.4.1]
  PYGL (403738): glycogen phosphorylase, liver form [K00688; EC 2.4.1.1]
  PYGB (477003): glycogen phosphorylase, brain form [K00688; EC 2.4.1.1]
  PYGM (611078): glycogen phosphorylase, muscle form [K00688; EC 2.4.1.1]
  GYS2 (403737): glycogen [starch] synthase, liver [K00693; EC 2.4.1.11]
  GYS1 (611993): glycogen [starch] synthase, muscle [K00693; EC 2.4.1.11]
  PFKM (403849): ATP-dependent 6-phosphofructokinase, muscle type isoform X7 [K00850; EC 2.7.1.11]
  PFKP (478019): ATP-dependent 6-phosphofructokinase, platelet type isoform X1 [K00850; EC 2.7.1.11]
  PFKL (487797): ATP-dependent 6-phosphofructokinase, liver type isoform X2 [K00850; EC 2.7.1.11]
  PHKG1 (489784): phosphorylase b kinase gamma catalytic chain, skeletal muscle/heart isoform isoform X1 [K00871; EC 2.7.11.19]
  PHKG2 (607275): phosphorylase b kinase gamma catalytic chain, liver/testis isoform [K00871; EC 2.7.11.19]
  PKM (403874): pyruvate kinase PKM isoform X8 [K00873; EC 2.7.1.40]
  G6PC1 (403492): glucose-6-phosphatase [K01084; EC 3.1.3.9]
  G6PC2 (488389): glucose-6-phosphatase 2 [K01084; EC 3.1.3.9]
  G6PC3 (490942): glucose-6-phosphatase 3 isoform X1 [K01084; EC 3.1.3.9]
  PCK1 (403560): phosphoenolpyruvate carboxykinase, cytosolic [GTP] [K01596; EC 4.1.1.32]
  PCK2 (480255): phosphoenolpyruvate carboxykinase [GTP], mitochondrial [K01596; EC 4.1.1.32]
  PGAM2 (475495): phosphoglycerate mutase 2 [K01834; EC 5.4.2.11]
  PGAM1 (477786): phosphoglycerate mutase 1 [K01834; EC 5.4.2.11]
  ACACB (100685468): acetyl-CoA carboxylase 2 isoform X1 [K01946; EC 6.4.1.2, 6.3.4.14, 2.1.3.15]
  102153034: calmodulin-like protein 3 [K02183]
  CALM2 (474584): calmodulin-2 [K02183]
  CALM3 (476428): calmodulin-3 isoform X2 [K02183]
  CALML4 (478351): calmodulin-like protein 4 isoform X2 [K02183]
  CALM1 (480416): calmodulin-1 [K02183]
  CALML5 (487146): calmodulin-like protein 5 [K02183]
  CALML6 (607269): calmodulin-like protein 6 isoform X1 [K02183]
  FBP1 (476299): fructose-1,6-bisphosphatase 1 isoform X2 [K03841; EC 3.1.3.11]
  FBP2 (476300): fructose-1,6-bisphosphatase isozyme 2 [K03841; EC 3.1.3.11]
  PRKACA (403556): cAMP-dependent protein kinase catalytic subunit alpha [K04345; EC 2.7.11.11]
  PRKACB (479975): cAMP-dependent protein kinase catalytic subunit beta isoform X2 [K04345; EC 2.7.11.11]
  PPP3CA (403486): serine/threonine-protein phosphatase 2B catalytic subunit alpha isoform [K04348; EC 3.1.3.16]
  PPP3CB (479248): serine/threonine-protein phosphatase 2B catalytic subunit beta isoform isoform X1 [K04348; EC 3.1.3.16]
  PPP3CC (609027): serine/threonine-protein phosphatase 2B catalytic subunit gamma isoform isoform X3 [K04348; EC 3.1.3.16]
  ATF4 (474503): cyclic AMP-dependent transcription factor ATF-4 [K04374]
  ATF2 (478806): cyclic AMP-dependent transcription factor ATF-2 isoform X1 [K04450]
  AKT3 (442964): RAC-gamma serine/threonine-protein kinase isoform X8 [K04456; EC 2.7.11.1]
  AKT2 (449021): RAC-beta serine/threonine-protein kinase [K04456; EC 2.7.11.1]
  AKT1 (490878): RAC-alpha serine/threonine-protein kinase [K04456; EC 2.7.11.1]
  EP300 (100684945): histone acetyltransferase p300 isoform X1 [K04498; EC 2.3.1.48]
  CREBBP (479866): CREB-binding protein isoform X8 [K04498; EC 2.3.1.48]
  CAMK2B (482687): calcium/calmodulin-dependent protein kinase type II subunit beta isoform X1 [K04515; EC 2.7.11.17]
  CAMK2G (489050): calcium/calmodulin-dependent protein kinase type II subunit gamma isoform X1 [K04515; EC 2.7.11.17]
  CAMK2D (610764): calcium/calmodulin-dependent protein kinase type II subunit delta isoform X2 [K04515; EC 2.7.11.17]
  CAMK2A (612941): calcium/calmodulin-dependent protein kinase type II subunit alpha isoform X1 [K04515; EC 2.7.11.17]
  GCGR (483368): glucagon receptor [K04583]
  GNAS (403943): guanine nucleotide-binding protein G(s) subunit alpha [K04632]
  GNAQ (403928): guanine nucleotide-binding protein G(q) subunit alpha [K04634]
  ITPR1 (476548): inositol 1,4,5-trisphosphate receptor type 1 isoform X1 [K04958]
  ITPR2 (486628): inositol 1,4,5-trisphosphate receptor type 2 isoform X2 [K04959]
  ITPR3 (481746): inositol 1,4,5-trisphosphate receptor type 3 isoform X1 [K04960]
  GCG (403571): pro-glucagon precursor [K05259]
  PLCB2 (100856190): 1-phosphatidylinositol 4,5-bisphosphate phosphodiesterase beta-2 isoform X1 [K05858; EC 3.1.4.11]
  PLCB3 (476034): 1-phosphatidylinositol 4,5-bisphosphate phosphodiesterase beta-3 isoform X2 [K05858; EC 3.1.4.11]
  PLCB4 (477160): 1-phosphatidylinositol 4,5-bisphosphate phosphodiesterase beta-4 isoform X1 [K05858; EC 3.1.4.11]
  PLCB1 (485773): 1-phosphatidylinositol 4,5-bisphosphate phosphodiesterase beta-1 isoform X1 [K05858; EC 3.1.4.11]
  CREB1 (607922): cyclic AMP-responsive element-binding protein 1 isoform X1 [K05870]
  PPP3R2 (610453): calcineurin subunit B type 2 isoform X5 [K06268]
  PPP3R1 (612559): calcineurin subunit B type 1 isoform X2 [K06268]
  PHKB (478139): phosphorylase b kinase regulatory subunit beta isoform X2 [K07190]
  PHKA1 (491956): phosphorylase b kinase regulatory subunit alpha, skeletal muscle isoform isoform X20 [K07190]
  PRKAA1 (479351): 5'-AMP-activated protein kinase catalytic subunit alpha-1 isoform X1 [K07198; EC 2.7.11.31]
  PRKAA2 (489571): 5'-AMP-activated protein kinase catalytic subunit alpha-2 isoform X2 [K07198; EC 2.7.11.31]
  PRKAB2 (100856379): 5'-AMP-activated protein kinase subunit beta-2 isoform X1 [K07199]
  PRKAB1 (486295): 5'-AMP-activated protein kinase subunit beta-1 [K07199]
  PRKAG2 (475546): 5'-AMP-activated protein kinase subunit gamma-2 isoform X1 [K07200]
  PRKAG1 (486559): 5'-AMP-activated protein kinase subunit gamma-1 isoform X1 [K07200]
  PRKAG3 (488526): 5'-AMP-activated protein kinase subunit gamma-3 isoform X1 [K07200]
  FOXO1 (477295): forkhead box protein O1 [K07201]
  PPARGC1A (479127): peroxisome proliferator-activated receptor gamma coactivator 1-alpha isoform X3 [K07202]
  PPARA (403654): peroxisome proliferator-activated receptor alpha [K07294]
  SLC2A1 (482437): solute carrier family 2, facilitated glucose transporter member 1 [K07299]
  SLC2A2 (488165): solute carrier family 2, facilitated glucose transporter member 2 isoform X2 [K07593]
  ADCY2 (478624): adenylate cyclase type 2 isoform X1 [K08042; EC 4.6.1.1]
  CPT1A (403583): carnitine O-palmitoyltransferase 1, liver isoform [K08765; EC 2.3.1.21]
  CREB5 (475266): cyclic AMP-responsive element-binding protein 5 isoform X5 [K09047]
  CREB3L1 (483636): cyclic AMP-responsive element-binding protein 3-like protein 1 [K09048]
  CREB3L3 (485046): cyclic AMP-responsive element-binding protein 3-like protein 3 isoform X1 [K09048]
  CREB3L2 (491369): cyclic AMP-responsive element-binding protein 3-like protein 2 [K09048]
  CREB3 (611934): cyclic AMP-responsive element-binding protein 3 isoform X2 [K09048]
  CREB3L4 (612303): cyclic AMP-responsive element-binding protein 3-like protein 4 [K09048]
  ACACA (491130): acetyl-CoA carboxylase 1 isoform X1 [K11262; EC 6.4.1.2, 6.3.4.14, 2.1.3.15]
  SIRT1 (489012): NAD-dependent protein deacetylase sirtuin-1 isoform X2 [K11411; EC 2.3.1.286]
  PRMT1 (476411): protein arginine N-methyltransferase 1 isoform X3 [K11434; EC 2.1.1.319]
  GCK (606490): hexokinase-4 isoform X1 [K12407; EC 2.7.1.2]
  PDE3B (611730): LOW QUALITY PROTEIN: cGMP-inhibited 3',5'-cyclic phosphodiesterase B isoform X2 [K13296; EC 3.1.4.17]
  PPP4C (489947): serine/threonine-protein phosphatase 4 catalytic subunit isoform X2 [K15423; EC 3.1.3.16]
  SIK2 (489410): serine/threonine-protein kinase SIK2 isoform X5 [K16311; EC 2.7.11.1]
  CRTC2 (612305): CREB-regulated transcription coactivator 2 isoform X1 [K16333]
  PPP4R3B (474603): serine/threonine-protein phosphatase 4 regulatory subunit 3B isoform X2 [K17491]
  491791: serine/threonine-protein phosphatase 4 regulatory subunit 3B-like [K17491]
  PPP4R3A (612974): serine/threonine-protein phosphatase 4 regulatory subunit 3A isoform X1 [K17491]
  SIK1 (487787): serine/threonine-protein kinase SIK1 [K19008; EC 2.7.11.1]
  PFKFB1 (491903): 6-phosphofructo-2-kinase/fructose-2, 6-bisphosphatase 1 isoform X2 [K19028; EC 2.7.1.105, 3.1.3.46]
  CPT1B (481184): carnitine O-palmitoyltransferase 1, muscle isoform isoform X1 [K19523; EC 2.3.1.21]
  CPT1C (100856778): carnitine O-palmitoyltransferase 1, brain isoform isoform X1 [K19524; EC 2.3.1.21]
